CMP-3-deoxy-D-manno-octulosonate biosynthesis in Pontibacter akesuensis

Class: Nucleotide-sugar biosynthesis. Proteins placed by automatic annotation (unreviewed entries).

Sub-pathway: CMP-3-deoxy-D-manno-octulosonate from 3-deoxy-D-manno-octulosonate and CTP
Step 1 of 1: 3-deoxy-manno-octulosonate cytidylyltransferase (EC 2.7.7.38). Genes: kdsB (SAMN04487941_1068, A0A1I7GK32)
  3-deoxy-alpha-D-manno-oct-2-ulosonate + CTP = CMP-3-deoxy-beta-D-manno-octulosonate + diphosphate [RHEA:23448]
